Hydrogen sulfide biosynthesis in Niabella ginsenosidivorans

Class: Sulfur metabolism. Proteins placed by automatic annotation (unreviewed entries).

Sub-pathway: sulfite from sulfate
Step 2 of 3: adenylyl-sulfate kinase (EC 2.7.1.25). Genes: A8C56_11065 (A0A1A9IBB5)
  adenosine 5'-phosphosulfate + ATP = 3'-phosphoadenylyl sulfate + ADP + H(+) [RHEA:24152]
